Organism: Mucilaginibacter pedocola. Proteins placed by automatic annotation (unreviewed entries).

Other members. Genes: BC343_27055 (A0A1S9PGB7)

Pathway: methylamine degradation (one-carbon metabolism) in Mucilaginibacter pedocola.
